Chorismate biosynthesis in Homoserinimonas aerilata

Class: Metabolic intermediate biosynthesis. Proteins placed by automatic annotation (unreviewed entries).

Sub-pathway: chorismate from D-erythrose 4-phosphate and phosphoenolpyruvate
Step 1 of 7: 3-deoxy-7-phosphoheptulonate synthase (EC 2.5.1.54). Genes: FB562_1247 (A0A542YJA3)
  D-erythrose 4-phosphate + phosphoenolpyruvate + H2O = 7-phospho-2-dehydro-3-deoxy-D-arabino-heptonate + phosphate [RHEA:14717]
Step 2 of 7: 3-dehydroquinate synthase (EC 4.2.3.4). Genes: aroB (FB562_1044, A0A542YIN5)
  7-phospho-2-dehydro-3-deoxy-D-arabino-heptonate = 3-dehydroquinate + phosphate [RHEA:21968]
Step 3 of 7: 3-dehydroquinate dehydratase (EC 4.2.1.10). Genes: aroD (FB562_0553, A0A542YHB8)
  3-dehydroquinate = 3-dehydroshikimate + H2O [RHEA:21096]
Step 4 of 7: shikimate dehydrogenase (NADP(+)) (EC 1.1.1.25); quinate/shikimate dehydrogenase [NAD(P)(+)] (EC 1.1.1.282); quinate/shikimate dehydrogenase (NAD(+)) (EC 1.1.1.24). Genes: aroE (FB562_2646, A0A542XX76)
  shikimate + NADP(+) = 3-dehydroshikimate + NADPH + H(+) [RHEA:17737]
  shikimate + NAD(+) = 3-dehydroshikimate + NADH + H(+) [RHEA:17741]
  L-quinate + NAD(+) = 3-dehydroquinate + NADH + H(+) [RHEA:22364]
Step 5 of 7: shikimate kinase (EC 2.7.1.71). Genes: aroK (FB562_1043, A0A542YJ16)
  shikimate + ATP = 3-phosphoshikimate + ADP + H(+) [RHEA:13121]
Step 6 of 7: 3-phosphoshikimate 1-carboxyvinyltransferase (EC 2.5.1.19). Genes: aroA (FB562_1662, A0A542YKD7)
  3-phosphoshikimate + phosphoenolpyruvate = 5-O-(1-carboxyvinyl)-3-phosphoshikimate + phosphate [RHEA:21256]
Step 7 of 7: chorismate synthase (EC 4.2.3.5). Genes: aroC (FB562_1042, A0A542YIQ4)
  5-O-(1-carboxyvinyl)-3-phosphoshikimate = chorismate + phosphate [RHEA:21020]
